Purine nucleoside salvage in Rhodococcus ruber BKS 20-38

Class: Purine metabolism. Proteins placed by automatic annotation (unreviewed entries).

Member: purine-nucleoside phosphorylase (EC 2.4.2.1). Genes: G352_08087 (M2YV33)
  a purine 2'-deoxy-D-ribonucleoside + phosphate = a purine nucleobase + 2-deoxy-alpha-D-ribose 1-phosphate [RHEA:36431]
